One subsystem of Gut microbiome atlas model msp_0484, a genome-scale metabolic model of unclassified Faecalibacterium (metagenomic species pangenome msp_0484): 9 reactions.
The model file names no subsystems; reactions are grouped by the subsystem or pathway that their identifiers have in BiGG, VMH, KEGG or MetaCyc, so a group may be only a fragment of its pathway.

1. 4-Hydroxy-2-oxoglutarate glyoxylate-lyase, EC 4.1.3.16, 4.1.1.3, 4.1.2.14
   4-Hydroxy-2-oxoglutarate → Pyruvate + Glyoxalate  (cytosol)

2. Glycolate:NAD+ oxidoreductase, EC 1.1.1.26, 1.1.1.29
   NADH + Glyoxalate + H+ → NAD + Glycolate  (cytosol)

3. (S)-2-Hydroxy-acid:oxygen 2-oxidoreductase, EC 1.1.3.15
   O2 + Glycolate → H2O2 + Glyoxalate  (cytosol)

4. glycine synthase, EC 2.1.2.10
   NAD + Glycine + Tetrahydrofolate ⇌ NADH + CO2 + NH3 + 5-10-Methylenetetrahydrofolate  (cytosol)

5. 2-Phosphoglycolate phosphohydrolase, EC 3.1.3.18
   H2O + 2-Phosphoglycolate → Phosphate + H+ + Glycolate  (cytosol)

6. (R)-Glycerate:NAD+ oxidoreductase, EC 1.1.1.60
   NADH + H+ + Tartronate semialdehyde → NAD + Glycerate  (cytosol)

7. (R)-Glycerate:NADP+ oxidoreductase, EC 1.1.1.60
   NADPH + H+ + Tartronate semialdehyde → NADP + Glycerate  (cytosol)

8. Glycol:NAD+ oxidoreductase, EC 1.1.1.77
   NAD + 1,2-Ethanediol ⇌ NADH + H+ + Glycolaldehyde  (cytosol)

9. L-Glutamate:ferredoxin oxidoreductase (transaminating), EC 1.4.7.1
   2-Oxoglutarate + L-Glutamine + 2 H+ + 2 Reducedferredoxin → 2 L-Glutamate + 2 Oxidizedferredoxin  (cytosol)

Subsystem: Glyoxylate and dicarboxylate metabolism